Cytoskeleton organisation > microfilament network > actin-membrane compartment interaction
Glycine max, MapMan bin assignment (PLAZA 5.0)

Identifier: 20.2.5
Parent bin: Cytoskeleton organisation > microfilament network
Child terms with annotated genes: Cytoskeleton organisation > microfilament network > actin-membrane compartment interaction > NET-type actin-membrane nexus protein families (27)

Cytoskeleton organisation > microfilament network > actin-membrane compartment interaction > NET-type actin-membrane nexus protein families (27):
- Glyma.01G232850
- Glyma.13G048000
- LOC100500394 (protein NETWORKED 1A)
- LOC100527524 (KIP1 domain-containing protein)
- LOC100782563 (protein NETWORKED 1D)
- LOC100783309 (protein NETWORKED 3A)
- LOC100784970 (protein NETWORKED 2A)
- LOC100787006 (protein NETWORKED 4A)
- LOC100787384 (protein NETWORKED 1D)
- LOC100787852 (protein NETWORKED 2D)
- LOC100794056 (protein NETWORKED 4A)
- LOC100796838 (protein NETWORKED 2D)
- LOC100798645 (protein NETWORKED 4B)
- LOC100799426 (protein NETWORKED 2A)
- LOC100800597 (protein NETWORKED 1A)
- LOC100805236 (protein NETWORKED 2A)
- LOC100806987 (protein NETWORKED 1D)
- LOC100810726 (protein NETWORKED 1D)
- LOC100812191 (protein NETWORKED 1A)
- LOC100812535 (protein NETWORKED 4B)
- LOC100815707 (protein NETWORKED 3A)
- LOC100816005 (protein NETWORKED 2D)
- LOC100816215 (protein NETWORKED 4A)
- LOC100818521 (protein NETWORKED 2A)
- LOC100819525 (protein NETWORKED 4A)
- LOC100820407 (protein NETWORKED 4B)
- LOC106799223 (protein NETWORKED 1A)
